Arginine and proline metabolism in Spirosoma montaniterrae DY10
Subsystem of EMBL GEMs Spirosoma montaniterrae DY10, a genome-scale metabolic model of Spirosoma montaniterrae DY10. It holds 29 reactions and 26 genes.
The model file names no subsystems; reactions are grouped by the subsystem or pathway that their identifiers have in BiGG, VMH, KEGG or MetaCyc, so a group may be only a fragment of its pathway.

1. Acetylornithine deacetylase (ACODA), EC 3.5.1.16
   N2-Acetyl-L-ornithine + H2O => Acetate + Ornithine  (cytosol)
   Genes: WP_077133771.1

2. Ornithine carbamoyltransferase (OCBT), EC 2.1.3.3
   Carbamoyl phosphate + Ornithine <=> L-Citrulline + H+ + Phosphate  (cytosol)
   Genes: WP_077129826.1

3. Argininosuccinate synthase (ARGSS), EC 6.3.4.5
   L-Aspartate + ATP + L-Citrulline => AMP + N(omega)-(L-Arginino)succinate + H+ + Diphosphate  (cytosol)
   Genes: WP_077131719.1 or WP_077131828.1

4. Argininosuccinate lyase (ARGSL), EC 4.3.2.1
   N(omega)-(L-Arginino)succinate <=> L-Arginine + Fumarate  (cytosol)
   Genes: WP_077131719.1

5. Arginine decarboxylase (ARGDC), EC 4.1.1.19
   L-Arginine + H+ => Agmatine + CO2  (cytosol)
   Genes: WP_077132914.1

6. Ornithine transaminase (ORNTA), EC 2.6.1.13
   2-Oxoglutarate + Ornithine => L-Glutamate + L-Glutamate 5-semialdehyde  (cytosol)
   Genes: WP_077129824.1 or WP_077130859.1

7. L-glutamate 5-semialdehyde dehydratase (spontaneous) (G5SADs)
   L-Glutamate 5-semialdehyde => 1-Pyrroline-5-carboxylate + H+ + H2O  (cytosol)
   Genes: none (spontaneous)

8. 1-pyrroline-5-carboxylate dehydrogenase (P5CD), EC 1.5.1.12
   1-Pyrroline-5-carboxylate + 2 H2O + NAD+ => L-Glutamate + H+ + NADH  (cytosol)
   Genes: WP_077132917.1 or WP_077134038.1

9. N-acetylglutamate synthase (ACGS), EC 2.3.1.1
   Acetyl-CoA + L-Glutamate => N-Acetyl-L-glutamate + CoA + H+  (cytosol)

10. Acetylglutamate kinase (ACGK), EC 2.7.2.8
   N-Acetyl-L-glutamate + ATP => N-Acetyl-L-glutamyl 5-phosphate + ADP  (cytosol)
   Genes: WP_077129827.1

11. N-acetyl-g-glutamyl-phosphate reductase (AGPR), EC 1.2.1.38
   N-Acetyl-L-glutamate 5-semialdehyde + NADP+ + Phosphate <=> N-Acetyl-L-glutamyl 5-phosphate + H+ + NADPH  (cytosol)
   Genes: WP_077131826.1

12. Acetylornithine transaminase (ACOTA), EC 2.6.1.11
   N2-Acetyl-L-ornithine + 2-Oxoglutarate <=> N-Acetyl-L-glutamate 5-semialdehyde + L-Glutamate  (cytosol)
   Genes: WP_077129824.1 or WP_077130859.1

13. N-acetylornithine deacetylase (NACODA)
   N-Acetyl-L-glutamate 5-semialdehyde + H2O => Acetate + L-Glutamate 5-semialdehyde  (cytosol)
   Genes: WP_077133771.1

14. Glutamate 5-kinase (GLU5K), EC 2.7.2.11
   ATP + L-Glutamate => ADP + L-Glutamate 5-phosphate  (cytosol)
   Genes: WP_077129492.1

15. Glutamate-5-semialdehyde dehydrogenase (G5SD), EC 1.2.1.41
   L-Glutamate 5-phosphate + H+ + NADPH => L-Glutamate 5-semialdehyde + NADP+ + Phosphate  (cytosol)
   Genes: WP_077129489.1

16. Glutamate 5 semialdehyde dehydrogenase (G5SD2), EC 1.2.1.41
   L-Glutamate 5-phosphate + H+ + NADH => L-Glutamate 5-semialdehyde + NAD+ + Phosphate  (cytosol)
   Genes: WP_077129489.1

17. Pyrroline-5-carboxylate reductase (P5CR), EC 1.5.1.2
   1-Pyrroline-5-carboxylate + 2 H+ + NADPH => NADP+ + L-Proline  (cytosol)
   Genes: WP_077132809.1

18. Proline dehydrogenase (PROD2), EC 1.5.99.8
   FAD + L-Proline => 1-Pyrroline-5-carboxylate + FADH2 + H+  (cytosol)
   Genes: WP_077134038.1

19. Adenosylmethionine decarboxylase (ADMDC), EC 4.1.1.50
   S-Adenosyl-L-methionine + H+ => S-Adenosylmethioninamine + CO2  (cytosol)

20. Spermidine synthase (SPMS), EC 2.5.1.16
   S-Adenosylmethioninamine + Putrescine => 5-Methylthioadenosine + H+ + Spermidine  (cytosol)
   Genes: WP_077133819.1

21. Methylthioadenosine nucleosidase (MTAN), EC 3.2.2.9
   5-Methylthioadenosine + H2O => 5-Methylthio-D-ribose + Adenine  (cytosol)
   Genes: WP_077131542.1

22. Glutathionylspermidine synthetase (GSPMDS), EC 6.3.1.8, 6.3.1.9
   ATP + Reduced glutathione + Spermidine => ADP + Glutathionylspermidine + H+ + Phosphate  (cytosol)
   Genes: WP_077133414.1

23. Glutathionylspermidine amidase (GSPMDA), EC 3.5.1.-, 3.5.1.78
   Glutathionylspermidine + H2O => Reduced glutathione + Spermidine  (cytosol)
   Genes: WP_077133414.1

24. Carbamoyl-phosphate synthase (glutamine-hydrolysing) (CBPS), EC 6.3.5.5
   2 ATP + L-Glutamine + H2O + Bicarbonate => 2 ADP + Carbamoyl phosphate + L-Glutamate + 2 H+ + Phosphate  (cytosol)
   Genes: WP_077133505.1 or WP_077133639.1 or (WP_077133505.1 and WP_077133639.1)

25. Putrescine Transaminase (PTRCTA), EC 2.6.1.82
   2-Oxoglutarate + Putrescine => 4-Aminobutanal + L-Glutamate  (cytosol)
   Genes: WP_077130859.1

26. Aminobutyraldehyde dehydrogenase (ABUTD), EC 1.2.1.3
   4-Aminobutanal + H2O + NAD+ => 4-Aminobutanoate + 2 H+ + NADH  (cytosol)
   Genes: WP_077129809.1 or WP_077131314.1

27. 4-aminobutyrate transaminase (ABTA), EC 2.6.1.19
   4-Aminobutanoate + 2-Oxoglutarate => L-Glutamate + Succinic semialdehyde  (cytosol)
   Genes: WP_077130615.1 or WP_077131312.1

28. Succinate-semialdehyde dehydrogenase (NAD) (SSALx), EC 1.2.1.24
   H2O + NAD+ + Succinic semialdehyde => 2 H+ + NADH + Succinate  (cytosol)
   Genes: WP_077131313.1 or WP_077131473.1 or WP_077131629.1

29. Succinate-semialdehyde dehydrogenase (NADP) (SSALy), EC 1.2.1.79
   H2O + NADP+ + Succinic semialdehyde => 2 H+ + NADPH + Succinate  (cytosol)
   Genes: WP_077131313.1 or WP_077131473.1

Genes: WP_077130615.1, WP_077131312.1, WP_077129809.1, WP_077131314.1, WP_077129827.1, WP_077133771.1, WP_077129824.1, WP_077130859.1, WP_077131826.1, WP_077132914.1, WP_077131719.1, WP_077131828.1, WP_077133505.1, WP_077133639.1, WP_077129489.1, WP_077129492.1, WP_077133414.1, WP_077131542.1, WP_077129826.1, WP_077132917.1, WP_077134038.1, WP_077132809.1, WP_077133819.1, WP_077131313.1, WP_077131473.1, WP_077131629.1